# Lipid metabolism > lipid trafficking > endoplasmic reticulum-plastid lipid transfer > TGD lipid importer complex > permease component TGD1

Organism: Oryza sativa Kitaake
Source: MapMan bin assignment (PLAZA 5.0)

Genes assigned to this bin (1):
- OsKitaake04g218300

Identifier: 5.8.2.2.1
Parent bin: Lipid metabolism > lipid trafficking > endoplasmic reticulum-plastid lipid transfer > TGD lipid importer complex
